EMBL GEMs Cellulomonas cellasea DSM 20118: Reactions with no subsystem
Organism: Cellulomonas cellasea DSM 20118
15 reactions and 8 genes.

reaction | equation | compartment | EC | gene rule | PMID
Arsenate reductase (thioredoxin) | Arsenate + Reduced thioredoxin → Arsenite + H2O + Oxidized thioredoxin | cytosol | 1.20.4.4 | WP_052104238.1 | -
3 hydroxyacyl CoA dehydratase  3 hydroxydodecanoyl CoA | (S)-3-Hydroxydodecanoyl-CoA ⇌ H2O + Trans Dodec 2 enoyl CoA | cytosol | - | - | -
Acetohydroxy acid isomeroreductase | (S)-2-Acetolactate + H+ + Nicotinamide adenine dinucleotide phosphate - reduced → (R)-2,3-Dihydroxy-3-methylbutanoate + Nicotinamide adenine dinucleotide phosphate | cytosol | 1.1.1.86 | WP_034627103.1 | -
3-ketoacyl-CoA thiolase | 3-Oxohexanoyl-CoA + Coenzyme A → Acetyl-CoA + Butanoyl-CoA | cytosol | 2.3.1.9 | WP_034627897.1 or WP_034633205.1 | -
3-ketoacyl-CoA thiolase | 3-Oxooctanoyl-CoA + Coenzyme A → Acetyl-CoA + Hexanoyl-CoA (n-C6:0CoA) | cytosol | 2.3.1.9 | WP_034627897.1 or WP_034633205.1 | -
3-ketoacyl-CoA thiolase | 3-Oxodecanoyl-CoA + Coenzyme A → Acetyl-CoA + Octanoyl-CoA (n-C8:0CoA) | cytosol | 2.3.1.9 | WP_034627897.1 or WP_034633205.1 | -
3-ketoacyl-CoA thiolase | 3-Oxododecanoyl-CoA + Coenzyme A → Acetyl-CoA + Decanoyl-CoA (n-C10:0CoA) | cytosol | 2.3.1.9 | WP_034627897.1 or WP_034633205.1 | -
3-ketoacyl-CoA thiolase | 3-Oxotetradecanoyl-CoA + Coenzyme A → Acetyl-CoA + Dodecanoyl-CoA (n-C12:0CoA) | cytosol | 2.3.1.9 | WP_034627897.1 or WP_034633205.1 | -
3-ketoacyl-CoA thiolase | 3-Oxohexadecanoyl-CoA + Coenzyme A → Acetyl-CoA + Tetradecanoyl-CoA (n-C14:0CoA) | cytosol | 2.3.1.9 | WP_034627897.1 or WP_034633205.1 | -
Nicotinate phosphoribosyltransferase | Nicotinate D-ribonucleotide + Diphosphate ⇌ H+ + Nicotinate + 5-Phospho-alpha-D-ribose 1-diphosphate | cytosol | - | WP_084142923.1 | -
Phosphoglycerate mutase | 3-Phospho-D-glycerate ⇌ D-Glycerate 2-phosphate | cytosol | 5.4.2.12 | WP_034625258.1 | -
PPGKr | D-Glucose 6-phosphate + H2O → D-Glucose + Phosphate | cytosol | 3.1.3.9 | WP_084142450.1 | -
SCYSSL | 2 Reduced glutathione + S-Sulfo-L-cysteine ⇌ L-Cysteine + Oxidized glutathione + H+ + Sulfite | cytosol | - | - | -
Biomass reaction | 0.000215957 10-Formyltetrahydrofolate + 0.497466 L-Alanine + 0.000215957 S-Adenosyl-L-methionine + 0.286451 L-Arginine + 0.233442 L-Asparagine + 0.233442 L-Aspartate + 52.4155 ATP + 0.00504062 Calcium + 0.00504062 Chloride + 0.000557809 Coenzyme A + 9.68419e-05 Co2+ + 0.129292 CTP + 0.000686609 Cu2+ + 0.0886878 L-Cysteine + 0.0253397 DATP + 0.0261638 DCTP + 0.0261638 DGTP + 0.0253397 DTTP + 0.000215957 Flavin adenine dinucleotide oxidized + 0.00650293 Fe2+ + 0.00756142 Fe3+ + 0.254849 L-Glutamine + 0.254849 L-Glutamate + 0.59329 Glycine + 0.208303 GTP + 47.0666 H2O + 0.0917461 L-Histidine + 0.281354 L-Isoleucine + 0.189029 Potassium + 0.436303 L-Leucine + 0.332324 L-Lysine + 0.148832 L-Methionine + 0.00840103 Magnesium + 0.000215957 5,10-Methylenetetrahydrofolate + 0.000669178 Mn2+ + 9.68419e-05 Menaquinol 8 + 0.00177318 Nicotinamide adenine dinucleotide + 0.000432883 Nicotinamide adenine dinucleotide phosphate + 0.179414 L-Phenylalanine + 0.214074 L-Proline + 0.000215957 Pyridoxal 5'-phosphate + 0.000215957 Riboflavin + 0.208977 L-Serine + 0.004201 Sulfate + 0.000215957 5,6,7,8-Tetrahydrofolate + 0.000215957 Thiamine diphosphate + 0.245675 L-Threonine + 0.0550478 L-Tryptophan + 0.133541 L-Tyrosine + 0.0968419 Undecaprenyl-diphospho-N-acetylmuramoyl-(N-acetylglucosamine)-L-ala-D-glu-meso-2,6-diaminopimeloyl-D-ala-D-ala + 0.139553 UTP + 0.409798 L-Valine + 0.000330231 Zinc → 52.2462 ADP + 52.2462 H+ + 52.242 Phosphate + 0.749462 Diphosphate | cytosol | - | - | -
Xylose isomerase | D-Fructose → D-Glucose | cytosol | 5.3.1.5 | WP_034628877.1 | -

Genes: WP_052104238.1, WP_034627103.1, WP_034627897.1, WP_034633205.1, WP_084142923.1, WP_034625258.1, WP_084142450.1, WP_034628877.1